Organism: Zostera marina
Source: MapMan bin assignment (PLAZA 5.0)

Genes assigned to this bin (8):
Zosma01g40670, Zosma04g01350, Zosma04g04660, Zosma05g02200, Zosma05g11780, Zosma05g25790, Zosma06g21540, Zosma189g00010

MapMan bin: Phytohormone action > signalling peptides > CRP (cysteine-rich-peptide) category > RALF/RALFL-peptide activity > RALF/RALFL-precursor polypeptide
Identifier: 11.10.2.4.1
Parent bin: Phytohormone action > signalling peptides > CRP (cysteine-rich-peptide) category > RALF/RALFL-peptide activity
